Calothrix sp. NIES-4101

Carbohydrate-active enzymes of this genome, by CAZy family (locus or protein name [GenBank protein]).
Taxonomy ID: 2005461
Lineage: cellular organisms; Bacteria; Bacillati; Cyanobacteriota/Melainabacteria group; Cyanobacteriota; Cyanophyceae; Nostocales; Calotrichaceae; Calothrix; unclassified Calothrix
Glycoside Hydrolases (GH) in 51 proteins; GlycosylTransferases (GT) in 202 proteins; Carbohydrate Esterases (CE) in 8 proteins; Carbohydrate-Binding Modules (CBM) in 8 proteins

GH1 (1): NIES4101_51590 [BAZ39207.1]
GH3 (2): NIES4101_84340 [BAZ42465.1]; NIES4101_05440 [BAZ34648.1]
GH5+CBM2 (2): NIES4101_40790 [BAZ38144.1]; NIES4101_46910 [BAZ38749.1]
GH8 (1): NIES4101_47010 [BAZ38759.1]
GH13 (5): NIES4101_68440 [BAZ40883.1]; NIES4101_03000 [BAZ34405.1]; NIES4101_21340 [BAZ36230.1]; NIES4101_86780 [BAZ42708.1]; NIES4101_51530 [BAZ39201.1]
GH23 (1): NIES4101_59200 [BAZ39963.1]
GH31+CBM20 (1): NIES4101_61290 [BAZ40168.1]
GH38 (2): NIES4101_07630 [BAZ34866.1]; NIES4101_82150 [BAZ42247.1]
GH57 (3): NIES4101_37270 [BAZ37802.1]; NIES4101_45920 [BAZ38652.1]; NIES4101_37630 [BAZ37838.1]
GH65 (4): NIES4101_05810 [BAZ34685.1]; NIES4101_83970 [BAZ42428.1]; NIES4101_87170 [BAZ42747.1]; NIES4101_02610 [BAZ34366.1]
GH74 (2): NIES4101_69480 (Xgha_2) [BAZ40986.1]; NIES4101_20300 (Xgha_1) [BAZ36127.1]
GH77 (1): NIES4101_44490 [BAZ38512.1]
GH100 (2): NIES4101_50350 [BAZ39083.1]; NIES4101_37130 [BAZ37790.1]
GH102 (6): NIES4101_66310 [BAZ40670.1]; NIES4101_86240 [BAZ42655.1]; NIES4101_12880 [BAZ35391.1]; NIES4101_03540 [BAZ34458.1]; NIES4101_23470 [BAZ36443.1]; NIES4101_76900 [BAZ41722.1]
GH104 (4): NIES4101_64640 [BAZ40503.1]; NIES4101_14960 [BAZ35597.1]; NIES4101_63090 [BAZ40348.1]; NIES4101_74820 [BAZ41516.1]
GH116 (1): NIES4101_32630 [BAZ37342.1]
GH123 (1): NIES4101_76080 [BAZ41641.1]
GH133 (2): NIES4101_44650 [BAZ38528.1]; NIES4101_56080 [BAZ39654.1]
GH176 (1): NIES4101_37950 [BAZ37869.1]
GHnc (7): NIES4101_15040 [BAZ35605.1]; NIES4101_64340 [BAZ40473.1]; NIES4101_84300 (Xynb_2) [BAZ42461.1]; NIES4101_13030 [BAZ35406.1]; NIES4101_76750 [BAZ41707.1]; NIES4101_05480 (Xynb_1) [BAZ34652.1]; NIES4101_74740 [BAZ41508.1]
GT1 (4): NIES4101_35510 (fragment) [BAZ37628.1]; NIES4101_36540 [BAZ37731.1]; NIES4101_67140 [BAZ40753.1]; NIES4101_22640 [BAZ36360.1]
GT2 (73): NIES4101_70350 [BAZ41073.1]; NIES4101_49900 [BAZ39039.1]; NIES4101_17470 [BAZ35844.1]; NIES4101_68750 [BAZ40914.1]; NIES4101_42130 [BAZ38276.1]; NIES4101_18550 [BAZ35952.1]; NIES4101_49840 [BAZ39033.1]; NIES4101_87560 [BAZ42786.1]; NIES4101_72160 [BAZ41254.1]; NIES4101_47030 [BAZ38761.1]; NIES4101_05210 [BAZ34625.1]; NIES4101_54970 [BAZ39543.1]; NIES4101_17450 [BAZ35842.1]; NIES4101_83160 [BAZ42347.1]; NIES4101_17940 (fragment) [BAZ35891.1]; NIES4101_37430 [BAZ37818.1]; NIES4101_29200 [BAZ36999.1]; NIES4101_87620 [BAZ42792.1]; NIES4101_57200 [BAZ39764.1]; NIES4101_51690 [BAZ39217.1]; NIES4101_13710 [BAZ35473.1]; NIES4101_83250 [BAZ42356.1]; NIES4101_19430 [BAZ36040.1]; NIES4101_18580 [BAZ35955.1]; NIES4101_85300 [BAZ42561.1]; NIES4101_72310 [BAZ41269.1]; NIES4101_06640 [BAZ34768.1]; NIES4101_71230 [BAZ41161.1]; NIES4101_48150 [BAZ38870.1]; NIES4101_59060 [BAZ39949.1]; NIES4101_02220 [BAZ34327.1]; NIES4101_21030 [BAZ36199.1]; NIES4101_84580 [BAZ42489.1]; NIES4101_70290 [BAZ41067.1]; NIES4101_71180 (fragment) [BAZ41156.1]; NIES4101_80510 [BAZ42083.1]; NIES4101_81870 [BAZ42219.1]; NIES4101_42350 [BAZ38298.1]; NIES4101_02160 [BAZ34321.1]; NIES4101_87030 [BAZ42733.1]; NIES4101_72330 [BAZ41271.1]; NIES4101_17620 [BAZ35859.1]; NIES4101_71210 [BAZ41159.1]; NIES4101_18560 [BAZ35953.1]; NIES4101_71200 [BAZ41158.1]; NIES4101_83130 [BAZ42344.1]; NIES4101_49650 [BAZ39015.1]; NIES4101_02750 [BAZ34380.1]; NIES4101_84570 [BAZ42488.1]; NIES4101_17440 [BAZ35841.1]; NIES4101_57660 [BAZ39810.1]; NIES4101_07910 [BAZ34894.1]; NIES4101_65920 [BAZ40631.1]; NIES4101_89540 [BAZ42982.1]; NIES4101_83140 [BAZ42345.1]; NIES4101_71840 (fragment) [BAZ41222.1]; NIES4101_18600 (fragment) [BAZ35957.1]; NIES4101_19490 [BAZ36046.1]; NIES4101_42380 [BAZ38301.1]; NIES4101_72340 [BAZ41272.1]; NIES4101_76070 [BAZ41640.1]; NIES4101_18570 [BAZ35954.1]; NIES4101_09270 [BAZ35030.1]; NIES4101_00240 [BAZ34131.1]; NIES4101_06530 [BAZ34757.1]; NIES4101_39790 [BAZ38044.1]; NIES4101_06650 [BAZ34769.1]; NIES4101_06620 [BAZ34766.1]; NIES4101_23860 [BAZ36482.1]; NIES4101_33510 [BAZ37430.1]; NIES4101_04480 [BAZ34552.1]; NIES4101_05200 [BAZ34624.1]; NIES4101_71220 [BAZ41160.1]
GT4 (81): NIES4101_42390 [BAZ38302.1]; NIES4101_18510 [BAZ35948.1]; NIES4101_71270 [BAZ41165.1]; NIES4101_65940 [BAZ40633.1]; NIES4101_54370 [BAZ39484.1]; NIES4101_83980 [BAZ42429.1]; NIES4101_79280 [BAZ41960.1]; NIES4101_57710 [BAZ39815.1]; NIES4101_06560 [BAZ34760.1]; NIES4101_02150 [BAZ34320.1]; NIES4101_70320 [BAZ41070.1]; NIES4101_56970 [BAZ39742.1]; NIES4101_06540 [BAZ34758.1]; NIES4101_57680 [BAZ39812.1]; NIES4101_83210 [BAZ42352.1]; NIES4101_41170 [BAZ38181.1]; NIES4101_76030 [BAZ41636.1]; NIES4101_82100 [BAZ42242.1]; NIES4101_17460 [BAZ35843.1]; NIES4101_52120 (SpS) [BAZ39260.1]; NIES4101_02180 [BAZ34323.1]; NIES4101_29130 [BAZ36992.1]; NIES4101_83220 [BAZ42353.1]; NIES4101_41370 [BAZ38201.1]; NIES4101_33500 [BAZ37429.1]; NIES4101_07680 [BAZ34871.1]; NIES4101_23950 [BAZ36491.1]; NIES4101_57740 [BAZ39818.1]; NIES4101_17750 [BAZ35872.1]; NIES4101_82030 [BAZ42235.1]; NIES4101_72030 [BAZ41241.1]; NIES4101_23840 [BAZ36480.1]; NIES4101_51370 [BAZ39185.1]; NIES4101_06770 [BAZ34781.1]; NIES4101_87600 [BAZ42790.1]; NIES4101_06570 [BAZ34761.1]; NIES4101_37520 [BAZ37827.1]; NIES4101_51060 [BAZ39154.1]; NIES4101_65830 [BAZ40622.1]; NIES4101_65870 (Rfag_2) [BAZ40626.1]; NIES4101_05800 [BAZ34684.1]; NIES4101_23910 (Rfag_1) [BAZ36487.1]; NIES4101_51670 [BAZ39215.1]; NIES4101_13750 [BAZ35477.1]; NIES4101_18590 [BAZ35956.1]; NIES4101_57700 [BAZ39814.1]; NIES4101_40110 [BAZ38076.1]; NIES4101_17230 [BAZ35822.1]; NIES4101_83240 [BAZ42355.1]; NIES4101_18820 [BAZ35979.1]; NIES4101_72170 [BAZ41255.1]; NIES4101_76050 [BAZ41638.1]; NIES4101_04470 [BAZ34551.1]; NIES4101_41150 [BAZ38179.1]; NIES4101_83010 [BAZ42332.1]; NIES4101_72320 [BAZ41270.1]; NIES4101_51680 [BAZ39216.1]; NIES4101_06590 [BAZ34763.1]; NIES4101_52110 [BAZ39259.1]; NIES4101_65890 [BAZ40628.1]; NIES4101_57720 [BAZ39816.1]; NIES4101_58500 [BAZ39893.1]; NIES4101_33080 [BAZ37387.1]; NIES4101_71190 [BAZ41157.1]; NIES4101_07750 [BAZ34878.1]; NIES4101_17610 [BAZ35858.1]; NIES4101_72550 [BAZ41291.1]; NIES4101_70960 [BAZ41134.1]; NIES4101_87630 [BAZ42793.1]; NIES4101_10500 [BAZ35153.1]; NIES4101_52180 [BAZ39266.1]; NIES4101_39240 [BAZ37994.1]; NIES4101_85310 [BAZ42562.1]; NIES4101_23890 [BAZ36485.1]; NIES4101_57670 [BAZ39811.1]; NIES4101_55190 [BAZ39565.1]; NIES4101_58410 [BAZ39884.1]; NIES4101_13730 [BAZ35475.1]; NIES4101_19460 [BAZ36043.1]; NIES4101_83190 [BAZ42350.1]; NIES4101_54730 [BAZ39519.1]
GT5 (2): NIES4101_55180 [BAZ39564.1]; NIES4101_45090 (GlgA) [BAZ38570.1]
GT8 (2): NIES4101_23810 [BAZ36477.1]; NIES4101_65970 [BAZ40636.1]
GT9 (1): NIES4101_58080 [BAZ39851.1]
GT19 (1): NIES4101_50970 (LpxB) [BAZ39145.1]
GT22 (1): NIES4101_45020 [BAZ38563.1]
GT26 (8): NIES4101_45680 (RffM) [BAZ38628.1]; NIES4101_19400 [BAZ36037.1]; NIES4101_49930 [BAZ39042.1]; NIES4101_66040 [BAZ40643.1]; NIES4101_06520 [BAZ34756.1]; NIES4101_83260 [BAZ42357.1]; NIES4101_70380 [BAZ41076.1]; NIES4101_23740 [BAZ36470.1]
GT28 (2): NIES4101_82440 [BAZ42276.1]; NIES4101_07340 [BAZ34837.1]
GT35 (1): NIES4101_41700 [BAZ38234.1]
GT39 (2): NIES4101_71660 [BAZ41204.1]; NIES4101_18120 [BAZ35909.1]
GT41 (2): NIES4101_10510 [BAZ35154.1]; NIES4101_79270 [BAZ41959.1]
GT51 (5): NIES4101_39450 [BAZ38011.1]; NIES4101_85450 [BAZ42576.1]; NIES4101_69370 [BAZ40975.1]; NIES4101_20410 [BAZ36138.1]; NIES4101_04330 [BAZ34537.1]
GT94 (1): NIES4101_29120 [BAZ36991.1]
GT119 (2): NIES4101_31750 [BAZ37254.1]; NIES4101_45230 [BAZ38584.1]
GT121 (1): NIES4101_76020 [BAZ41635.1]
GTnc (13): NIES4101_83120 [BAZ42343.1]; NIES4101_65980 [BAZ40637.1]; NIES4101_23800 [BAZ36476.1]; NIES4101_44770 [BAZ38538.1]; NIES4101_52130 [BAZ39261.1]; NIES4101_83230 [BAZ42354.1]; NIES4101_06660 [BAZ34770.1]; NIES4101_48090 [BAZ38864.1]; NIES4101_06550 [BAZ34759.1]; NIES4101_23850 [BAZ36481.1]; NIES4101_49910 [BAZ39040.1]; NIES4101_44100 [BAZ38473.1]; NIES4101_65930 [BAZ40632.1]
CE4 (6): NIES4101_03690 [BAZ34473.1]; NIES4101_48110 [BAZ38866.1]; NIES4101_48120 [BAZ38867.1]; NIES4101_59070 [BAZ39950.1]; NIES4101_38910 [BAZ37962.1]; NIES4101_86090 [BAZ42640.1]
CE9 (1): NIES4101_60550 [BAZ40094.1]
CE11 (1): NIES4101_51000 (LpxC) [BAZ39148.1]
CBM48+GH13 (2): NIES4101_51300 [BAZ39178.1]; NIES4101_59780 [BAZ40017.1]
CBM50 (3): NIES4101_58030 [BAZ39846.1]; NIES4101_13980 [BAZ35499.1]; NIES4101_75800 [BAZ41614.1]